Gut microbiome atlas model msp_0317: Reactions with no subsystem (part 3 of 3)
Organism: unclassified Clostridiales 5 (metagenomic species pangenome msp_0317)
466 reactions.

- cis-3-Chloro-2-propene-1-ol -> 2 H+ + cis-3-Chloroallyl aldehyde in the cytosol. rxn06889 (EC 1.1.1.1), no gene assigned.
- 2 H+ + O2- + Reduced rubredoxin <-> H2O2 + Oxidized rubredoxin in the cytosol. rubredoxin:superoxide oxidoreductase (EC 1.15.1.2), no gene assigned.
- H2O + Amide -> NH3 + Carboxylic acid in the cytosol. rxn07056 (EC 3.5.1.1, 3.5.1.2, 3.5.1.3, 3.5.1.4, 3.5.1.5, 3.5.1.6, 3.5.1.12, 3.5.1.19, 3.5.1.20, 3.5.1.29, 3.5.1.30, 3.5.1.35, 3.5.1.38, 3.5.1.42, 3.5.1.43, 3.5.1.44), no gene assigned.
- NADH + H+ + Chinone -> NAD + Quinol in the cytosol. NADH:quinone oxidoreductase (EC 1.6.5.2), no gene assigned.
- H2O + (9S,10S)-10-Hydroxy-9-(phosphonooxy)octadecanoate -> Phosphate + H+ + (9S,10S)-9,10-Dihydroxyoctadecanoate in the cytosol. (9S,10S)-10-hydroxy-9-(phosphonooxy)octadecanoate phosphohydrolase (EC 3.1.3.76), no gene assigned.
- NADPH + H+ + 3-oxo-cis-dodec-5-enoyl-[acyl-carrier protein] -> NADP + (R)-3-hydroxy-cis-dodec-5-enoyl-[acyl-carrier protein] in the cytosol. 3-oxoacyl-[acyl-carrier-protein] reductase (n-C12:1) (EC 1.1.1.100), no gene assigned.
- NADPH + H+ + 3-oxo-cis-myristol-7-eoyl-[acyl-carrier protein] -> NADP + (R)-3-hydroxy-cis-myristol-7-eoyl-[acyl-carrier protein] in the cytosol. 3-oxoacyl-[acyl-carrier-protein] reductase (n-C14:1) (EC 1.1.1.100), no gene assigned.
- NADPH + H+ + 3-oxo-cis-palm-9-eoyl-[acyl-carrier protein] -> NADP + (R)-3-hydroxy-cis-palm-9-eoyl-[acyl-carrier protein] in the cytosol. 3-oxoacyl-[acyl-carrier-protein] reductase (n-C16:1) (EC 1.1.1.100), no gene assigned.
- NADPH + H+ + 3-Oxooctadecanoyl-[acyl-carrier protein] -> NADP + R-3-Hydroxyoctadecanoyl-acyl-carrierprotein- in the cytosol. 3-oxoacyl-[acyl-carrier-protein] reductase (n-C18:0) (EC 1.1.1.100), no gene assigned.
- NADPH + H+ + 3-oxo-cis-vacc-11-enoyl-[acyl-carrier protein] -> NADP + (R)-3-hydroxy-cis-vacc-11-enoyl-[acyl-carrier protein] in the cytosol. 3-oxoacyl-[acyl-carrier-protein] reductase (n-C18:1) (EC 1.1.1.100), no gene assigned.
- NADPH + H+ + Acetoacetyl-ACP -> NADP + (R)-3-Hydroxyacyl-[acyl-carrier protein] in the cytosol. 3-oxoacyl-[acyl-carrier-protein] reductase (n-C4:0) (EC 1.1.1.100), no gene assigned.
- ATP + 1,2-Diacyl-sn-glycerol didodecanoyl -> ADP + 1,2-didodecanoyl-sn-glycerol 3-phosphate in the cytosol. diacylglycerol kinase (n-C12:0) (EC 2.7.1.107), no gene assigned.
- ATP + 1,2-Diacyl-sn-glycerol ditetradecanoyl -> ADP + 1,2-ditetradecanoyl-sn-glycerol 3-phosphate in the cytosol. diacylglycerol kinase (n-C14:0) (EC 2.7.1.107), no gene assigned.
- ATP + 1,2-Diacyl-sn-glycerol ditetradec-7-enoyl -> ADP + 1,2-ditetradec-7-enoyl-sn-glycerol 3-phosphate in the cytosol. diacylglycerol kinase (n-C14:1) (EC 2.7.1.107), no gene assigned.
- ATP + 1,2-Diacyl-sn-glycerol dihexadecanoyl -> ADP + 1,2-dihexadecanoyl-sn-glycerol 3-phosphate in the cytosol. diacylglycerol kinase (n-C16:0) (EC 2.7.1.107), no gene assigned.
- ATP + 1,2-Diacyl-sn-glycerol dihexadec-9-enoyl -> ADP + 1,2-dihexadec-9-enoyl-sn-glycerol 3-phosphate in the cytosol. diacylglycerol kinase (n-C16:1) (EC 2.7.1.107), no gene assigned.
- ATP + 1,2-Diacyl-sn-glycerol dioctadecanoyl -> ADP + 1,2-dioctadecanoyl-sn-glycerol 3-phosphate in the cytosol. diacylglycerol kinase (n-C18:0) (EC 2.7.1.107), no gene assigned.
- ATP + 1,2-Diacyl-sn-glycerol dioctadec-11-enoyl -> ADP + 1,2-dioctadec-11-enoyl-sn-glycerol 3-phosphate in the cytosol. diacylglycerol kinase (n-C18:1) (EC 2.7.1.107), no gene assigned.
- NADH + H+ + trans-3-cis-5-dodecenoyl-[acyl-carrier protein] -> NAD + cis-dodec-5-enoyl-[acyl-carrier protein] in the cytosol. enoyl-[acyl-carrier-protein] reductase (NADH) (n-C12:1) (EC 1.3.1.9), no gene assigned.
- NADH + H+ + trans-3-cis-7-myristoleoyl-[acyl-carrier protein] -> NAD + Tetradecenoyl-ACP in the cytosol. enoyl-[acyl-carrier-protein] reductase (NADH) (n-C14:1) (EC 1.3.1.9), no gene assigned.
- NADH + H+ + trans-3-cis-9-palmitoleoyl-[acyl-carrier protein] -> NAD + Hexadecenoyl-ACP in the cytosol. enoyl-[acyl-carrier-protein] reductase (NADH) (n-C16:1) (EC 1.3.1.9), no gene assigned.
- NADH + H+ + trans-octadec-2-enoyl-[acyl-carrier protein] -> NAD + Octadecanoyl-ACP in the cytosol. enoyl-[acyl-carrier-protein] reductase (NADH) (n-C18:0) (EC 1.3.1.9), no gene assigned.
- NADH + H+ + trans-3-cis-11-vacceoyl-[acyl-carrier protein] -> NAD + Octadecenoyl-ACP in the cytosol. enoyl-[acyl-carrier-protein] reductase (NADH) (n-C18:1) (EC 1.3.1.9), no gene assigned.
- H2O + (2E)-Octadecenoyl-CoA -> (S)-3-Hydroxyoctadecanoyl-CoA in the cytosol. 3-hydroxyacyl-CoA dehydratase (3-hydroxyoctadecanoyl-CoA) (EC 4.2.1.17), no gene assigned.
- ATP + CoA + H+ + Decanoate -> PPi + AMP + Decanoyl-CoA in the cytosol. fatty-acid-CoA ligase (decanoate transport via vectoral Co-A coupling) (EC 6.2.1.3), no gene assigned.
- ATP + CoA + H+ + Hexanoate -> PPi + AMP + Hexanoyl-CoA in the cytosol. fatty-acid-CoA ligase (hexanoate transport via vectoral Co-A coupling) (EC 6.2.1.3), no gene assigned.
- ATP + CoA + H+ + octanoate -> PPi + AMP + Octanoyl-CoA in the cytosol. fatty-acid-CoA ligase (octanoate transport via vectoral Co-A coupling) (EC 6.2.1.3), no gene assigned.
- H2O + Glycerophosphoserine -> L-Serine + Glycerol-3-phosphate in the cytosol. Glycerophosphodiester phosphodiesterase (Glycerophosphoserine) (EC 3.1.4.46), no gene assigned.
- ATP + L-Serine + 2,3-Dihydroxybenzoate -> ADP + Phosphate + H+ + 2,3-Dihydroxy-N-benzoyl-L-serine in the cytosol. 2,3-Dihydroxybenzoate:L-serine ligase (EC 6.3.2.14), no gene assigned.
- ATP + L-Serine + 2,3-Dihydroxybenzoate -> PPi + AMP + 2,3-Dihydroxy-N-benzoyl-L-serine in the cytosol. 2,3-Dihydroxybenzoate:L-serine ligase (EC 6.3.2.14), no gene assigned.
- CoA + 3-Oxostearoyl-CoA -> Acetyl-CoA + Palmitoyl-CoA in the cytosol. 3-ketoacyl-CoA thiolase (EC 2.3.1.16), no gene assigned.
- H2O + 1-Acyl-sn-glycero-3-phosphoethanolamine dodecanoyl -> H+ + Glycerophosphoethanolamine + ddca in the cytosol. Lysophospholipase L1 (2-acylglycerophosphoethanolamine, n-C12:0) (periplasm) (EC 3.1.1.5), no gene assigned.
- H2O + 1-Acyl-sn-glycero-3-phosphoethanolamine tetradecanoyl -> H+ + Glycerophosphoethanolamine + Myristic acid in the cytosol. Lysophospholipase L1 (2-acylglycerophosphoethanolamine, n-C14:0) (periplasm) (EC 3.1.1.5), no gene assigned.
- H2O + 1-Acyl-sn-glycero-3-phosphoethanolamine tetradec-7-enoyl -> H+ + Glycerophosphoethanolamine + tetradecenoate in the cytosol. Lysophospholipase L1 (2-acylglycerophosphoethanolamine, n-C14:1) (periplasm) (EC 3.1.1.5), no gene assigned.
- H2O + 1-Acyl-sn-glycero-3-phosphoethanolamine hexadecanoyl -> H+ + Palmitate + Glycerophosphoethanolamine in the cytosol. Lysophospholipase L1 (2-acylglycerophosphoethanolamine, n-C16:0) (periplasm) (EC 3.1.1.5), no gene assigned.
- H2O + 1-Acyl-sn-glycero-3-phosphoethanolamine hexadec-9-enoyl -> H+ + Glycerophosphoethanolamine + hexadecenoate in the cytosol. Lysophospholipase L1 (2-acylglycerophosphoethanolamine, n-C16:1) (periplasm) (EC 3.1.1.5), no gene assigned.
- H2O + H+ + L-2-Lysophosphatidylethanolamine -> Glycerophosphoethanolamine + ocdca in the cytosol. Lysophospholipase L1 (2-acylglycerophosphoethanolamine, n-C18:0) (periplasm) (EC 3.1.1.5), no gene assigned.
- H2O + L-2-Lysophosphatidylethanolamine -> H+ + Glycerophosphoethanolamine + octadecenoate in the cytosol. Lysophospholipase L1 (2-acylglycerophosphoethanolamine, n-C18:1) (periplasm) (EC 3.1.1.5), no gene assigned.
- H2O + 1-Acyl-sn-glycero-3-phosphoglycerol dodecanoyl -> H+ + ddca + Glycerophosphoglycerol in the cytosol. Lysophospholipase L1 (2-acylglycerophosphoglycerol, n-C12:0) (periplasm) (EC 3.1.1.5), no gene assigned.
- H2O + Glycerophosphoglycerol -> Glycerol-3-phosphate + Glycerol in the cytosol. Glycerophosphodiester phosphodiesterase (Glycerophosphoglycerol) (EC 3.1.4.46), no gene assigned.
- H2O + 1-Acyl-sn-glycero-3-phosphoglycerol tetradecanoyl -> H+ + Glycerophosphoglycerol + Myristic acid in the cytosol. Lysophospholipase L1 (2-acylglycerophosphoglycerol, n-C14:0) (periplasm) (EC 3.1.1.5), no gene assigned.
- H2O + 1-Acyl-sn-glycero-3-phosphoglycerol tetradec-7-enoyl -> H+ + Glycerophosphoglycerol + tetradecenoate in the cytosol. Lysophospholipase L1 (2-acylglycerophosphoglycerol, n-C14:1) (periplasm) (EC 3.1.1.5), no gene assigned.
- H2O + 1-Acyl-sn-glycero-3-phosphoglycerol hexadecanoyl -> H+ + Palmitate + Glycerophosphoglycerol in the cytosol. Lysophospholipase L1 (2-acylglycerophosphoglycerol, n-C16:0) (periplasm) (EC 3.1.1.5), no gene assigned.
- H2O + 1-Acyl-sn-glycero-3-phosphoglycerol hexadec-9-enoyl -> H+ + Glycerophosphoglycerol + hexadecenoate in the cytosol. Lysophospholipase L1 (2-acylglycerophosphoglycerol, n-C16:1) (periplasm) (EC 3.1.1.5), no gene assigned.
- H2O + 1-Acyl-sn-glycero-3-phosphoglycerol octadecanoyl -> H+ + ocdca + Glycerophosphoglycerol in the cytosol. Lysophospholipase L1 (2-acylglycerophosphoglycerol, n-C18:0) (periplasm) (EC 3.1.1.5), no gene assigned.
- H2O + 1-Acyl-sn-glycero-3-phosphoglycerol octadec-11-enoyl -> H+ + Glycerophosphoglycerol + octadecenoate in the cytosol. Lysophospholipase L1 (2-acylglycerophosphoglycerol, n-C18:1) (periplasm) (EC 3.1.1.5), no gene assigned.
- H2O + 2-dodecanoyl-sn-glycerol 3-phosphate -> H+ + Glycerol-3-phosphate + ddca in the cytosol. Lysophospholipase L2 (2-acylglycerophosphotidate, n-C12:0) (EC 3.1.1.5), no gene assigned.
- H2O + 2-tetradecanoyl-sn-glycerol 3-phosphate -> H+ + Glycerol-3-phosphate + Myristic acid in the cytosol. Lysophospholipase L2 (2-acylglycerophosphotidate, n-C14:0) (EC 3.1.1.5), no gene assigned.
- H2O + 2-tetradec-7-enoyl-sn-glycerol 3-phosphate -> H+ + Glycerol-3-phosphate + tetradecenoate in the cytosol. Lysophospholipase L2 (2-acylglycerophosphotidate, n-C14:1) (EC 3.1.1.5), no gene assigned.
- H2O + 2-hexadecanoyl-sn-glycerol 3-phosphate -> H+ + Glycerol-3-phosphate + Palmitate in the cytosol. Lysophospholipase L2 (2-acylglycerophosphotidate, n-C16:0) (EC 3.1.1.5), no gene assigned.
- H2O + 2-hexadec-9-enoyl-sn-glycerol 3-phosphate -> H+ + Glycerol-3-phosphate + hexadecenoate in the cytosol. Lysophospholipase L2 (2-acylglycerophosphotidate, n-C16:1) (EC 3.1.1.5), no gene assigned.
- H2O + 2-octadecanoyl-sn-glycerol 3-phosphate -> H+ + Glycerol-3-phosphate + ocdca in the cytosol. Lysophospholipase L2 (2-acylglycerophosphotidate, n-C18:0) (EC 3.1.1.5), no gene assigned.
- H2O + 2-octadec-11-enoyl-sn-glycerol 3-phosphate -> H+ + Glycerol-3-phosphate + octadecenoate in the cytosol. Lysophospholipase L2 (2-acylglycerophosphotidate, n-C18:1) (EC 3.1.1.5), no gene assigned.
- H2O + 2-Acyl-sn-glycero-3-phosphoethanolamine dodecanoyl -> H+ + Glycerophosphoethanolamine + ddca in the cytosol. Lysophospholipase L2 (2-acylglycerophosphoethanolamine, n-C12:0) (EC 3.1.1.5), no gene assigned.
- H2O + 2-Acyl-sn-glycero-3-phosphoethanolamine tetradecanoyl -> H+ + Glycerophosphoethanolamine + Myristic acid in the cytosol. Lysophospholipase L2 (2-acylglycerophosphoethanolamine, n-C14:0) (EC 3.1.1.5), no gene assigned.
- H2O + 2-Acyl-sn-glycero-3-phosphoethanolamine tetradec-7-enoyl -> H+ + Glycerophosphoethanolamine + tetradecenoate in the cytosol. Lysophospholipase L2 (2-acylglycerophosphoethanolamine, n-C14:1) (EC 3.1.1.5), no gene assigned.
- H2O + 2-Acyl-sn-glycero-3-phosphoethanolamine (n-C16:0) -> H+ + Palmitate + Glycerophosphoethanolamine in the cytosol. Lysophospholipase L2 (2-acylglycerophosphoethanolamine, n-C16:0) (EC 3.1.1.5), no gene assigned.
- H2O + 2-Acyl-sn-glycero-3-phosphoethanolamine hexadec-9-enoyl -> H+ + Glycerophosphoethanolamine + hexadecenoate in the cytosol. Lysophospholipase L2 (2-acylglycerophosphoethanolamine, n-C16:1) (EC 3.1.1.5), no gene assigned.
- H2O + 2-Acyl-sn-glycero-3-phosphoethanolamine (n-C18:0) -> H+ + Glycerophosphoethanolamine + ocdca in the cytosol. Lysophospholipase L2 (2-acylglycerophosphoethanolamine, n-C18:0) (EC 3.1.1.5), no gene assigned.
- H2O + 2-Acyl-sn-glycero-3-phosphoethanolamine octadec-11-enoyl -> H+ + Glycerophosphoethanolamine + octadecenoate in the cytosol. Lysophospholipase L2 (2-acylglycerophosphoethanolamine, n-C18:1) (EC 3.1.1.5), no gene assigned.
- H2O + 2-Acyl-sn-glycero-3-phosphoglycerol dodecanoyl -> H+ + ddca + Glycerophosphoglycerol in the cytosol. Lysophospholipase L2 (2-acylglycerophosphoglycerol, n-C12:0) (EC 3.1.1.5), no gene assigned.
- H2O + 2-Acyl-sn-glycero-3-phosphoglycerol tetradecanoyl -> H+ + Glycerophosphoglycerol + Myristic acid in the cytosol. Lysophospholipase L2 (2-acylglycerophosphoglycerol, n-C14:0) (EC 3.1.1.5), no gene assigned.
- H2O + 2-Acyl-sn-glycero-3-phosphoglycerol tetradec-7-enoyl -> H+ + Glycerophosphoglycerol + tetradecenoate in the cytosol. Lysophospholipase L2 (2-acylglycerophosphoglycerol, n-C14:1) (EC 3.1.1.5), no gene assigned.
- H2O + 2-Acyl-sn-glycero-3-phosphoglycerol hexadecanoyl -> H+ + Palmitate + Glycerophosphoglycerol in the cytosol. Lysophospholipase L2 (2-acylglycerophosphoglycerol, n-C16:0) (EC 3.1.1.5), no gene assigned.
- H2O + 2-Acyl-sn-glycero-3-phosphoglycerol hexadec-9-enoyl -> H+ + Glycerophosphoglycerol + hexadecenoate in the cytosol. Lysophospholipase L2 (2-acylglycerophosphoglycerol, n-C16:1) (EC 3.1.1.5), no gene assigned.
- H2O + 2-Acyl-sn-glycero-3-phosphoglycerol octadecanoyl -> H+ + ocdca + Glycerophosphoglycerol in the cytosol. Lysophospholipase L2 (2-acylglycerophosphoglycerol, n-C18:0) (EC 3.1.1.5), no gene assigned.
- H2O + 2-Acyl-sn-glycero-3-phosphoglycerol octadec-11-enoyl -> H+ + Glycerophosphoglycerol + octadecenoate in the cytosol. Lysophospholipase L2 (2-acylglycerophosphoglycerol, n-C18:1) (EC 3.1.1.5), no gene assigned.
- ATP + L-Lysine + H+ + tRNA(Lys) -> PPi + AMP + L-Lysine-tRNA (Lys) in the cytosol. Lysyl-tRNA synthetase (EC 6.1.1.6), no gene assigned.
- H2O + two disacharide linked murein units, pentapeptide crosslinked tetrapeptide (A2pm->D-ala) (middle of chain) <-> Ala-Ala + two disacharide linked murein units, tripeptide crosslinked tetrapeptide (A2pm->D-ala) (middle of chain) in the cytosol. murein L,D-carboxypeptidase (murein5px4p) (periplasm) (EC 3.4.17.13), no gene assigned.
- H2O + two linked disacharide pentapeptide murein units (uncrosslinked, middle of chain) <-> Ala-Ala + two linked disacharide pentapeptide and tripeptide murein units (uncrosslinked, middle of chain) in the cytosol. murein L,D-carboxypeptidase (murein5p5p) (periplasm) (EC 3.4.17.13), no gene assigned.
- H2O + dIMP -> Phosphate + H+ + Deoxyinosine in the cytosol. 5'-nucleotidase (dIMP) (EC 3.1.3.5), no gene assigned.
- H2O + dITP -> Phosphate + H+ + dIDP in the cytosol. nucleoside-triphosphatase (dITP) (EC 3.6.1.15), no gene assigned.
- H2O + XTP -> Phosphate + H+ + XDP in the cytosol. nucleoside-triphosphatase (XTP) (EC 3.6.1.15), no gene assigned.
- H2O + GTP -> H+ + Guanosine + Triphosphate in the cytosol. Nucleoside triphosphate tripolyhydrolase (EC 3.1.5.1), no gene assigned.
- ATP + Phosphate + H+ <-> ADP + PPi in the cytosol. polyphosphate kinase (EC 2.7.4.1), no gene assigned.
- H2O + UDP-N-acetylglucosamine -> UMP + N-Acetyl-D-glucosamine1-phosphate in the cytosol. UDP-N-acetyl-D-glucosamine pyrophosphohydrolase (periplasm) (EC 3.6.1.45), no gene assigned.
- H2O + UDP-galactose -> UMP + D-Galactose 1-phosphate in the cytosol. UDPgalactose pyrophosphohydrolase (EC 3.6.1.45), no gene assigned.
- H2O + UDPglucuronate -> UMP + D-Glucuronate 1-phosphate in the cytosol. UDP-D-glucuronate pyrophosphohydrolase (periplasm) (EC 3.6.1.45), no gene assigned.
- NADH + H+ + L-Sorbose -> NAD + D-Gulitol in the cytosol. L-sorbitol dehydrogenase (L-sorbose-producing) (EC 1.1.1.14), no gene assigned.
- Amylose <-> Glycogen in the cytosol. 1,4-alpha-glucan branching enzyme (EC 2.4.1.18), no gene assigned.
- Phosphate + H+ + Glycogen <-> Glucose-1-phosphate + glycogen(n-1) in the cytosol. cpd00155 phosphorylase (EC 2.4.1.1), no gene assigned.
- Phosphate + H+ + branching glycogen <-> Glucose-1-phosphate + glycogen(n-1)branch in the cytosol. glycogen phosphorylase (EC 2.4.1.1), no gene assigned.
- ADPglucose + glycogen(n-1) <-> ADP + Glycogen in the cytosol. glycogen synthase (ADPGlc) (EC 2.4.1.21), no gene assigned.
- Glycogen <-> branching glycogen in the cytosol. 1,4-alpha-glucan branching enzyme (glycogen -> bglycogen) (EC 2.4.1.18), no gene assigned.
- UDP-glucose + glycogen(n-1) <-> UDP + Glycogen in the cytosol. glycogen synthase (UDPGlc) (EC 2.4.1.11), no gene assigned.
- NADH + L-Glutamyl 5-phosphate <-> NAD + Phosphate + L-Glutamate5-semialdehyde in the cytosol. glutamate-5-semialdehyde dehydrogenase (EC 1.2.1.41), no gene assigned.
- ATP + CoA + H+ + hexacosanoate -> PPi + AMP + Hexacosanoyl-CoA in the cytosol. fatty-acid--CoA ligase (n-C26:0), peroxisomal (EC 6.2.1.3), no gene assigned.
- ATP + CoA + H+ + tetracosanoate -> PPi + AMP + Lignoceroyl-CoA in the cytosol. fatty-acid--CoA ligase (n-C24:0), peroxisomal (EC 6.2.1.3), no gene assigned.
- ATP + CoA + H+ + octadecynoate -> PPi + AMP + Octadecynoyl-CoA in the cytosol. fatty-acid--CoA ligase (octadecynoate) (EC 6.2.1.3), no gene assigned.
- H2O + trans-Hexacos-2-enoyl-CoA <-> (S)-3-Hydroxyhexacosyl-CoA in the cytosol. 3-hydroxyacyl-CoA dehydratase (3-hydroxyhexacosyl-CoA), peroxisomal (EC 4.2.1.17), no gene assigned.
- CoA + 3-Oxohexacosyl-CoA -> Acetyl-CoA + Lignoceroyl-CoA in the cytosol. acetyl-CoA acyltransferase (tetracosanoyl-CoA), peroxisomal (EC 2.3.1.16), no gene assigned.
- H2O + dGTP -> Phosphate + H+ + dGDP in the cytosol. nucleoside-triphosphatase (dGTP) (EC 3.6.1.15), no gene assigned.
- H2O + 3',5'-Cyclic CMP -> CMP in the cytosol. 3',5'-cyclic-nucleotide phosphodiesterase (EC 3.1.4.17), no gene assigned.
- H2O + 3',5'-Cyclic IMP -> IMP in the cytosol. 3',5'-cyclic-nucleotide phosphodiesterase (EC 3.1.4.17), no gene assigned.
- AIR -> Phosphate + Glycolaldehyde + Toxopyrimidine in the cytosol. 4-amino-5-hydroxymethyl-2-methylpyrimidine synthetase, no gene assigned.
- S-Adenosyl-L-methionine + Cytosine -> S-Adenosyl-homocysteine + H+ + 5-Methylcytosine in the cytosol. cytosine 5-methyltransferase (EC 2.1.1.37), no gene assigned.
- 2,3-Dihydroxy-3-methylvalerate -> H2O + (R)-2-Oxo-3-methylpentanoate in the cytosol. dihydroxy-acid dehydratase (2,3-dihydroxy-3-methylpentanoate) (EC 4.2.1.9), no gene assigned.
- Starch <-> Dextrin in the cytosol. alpha-amylase (EC 3.2.1.1), no gene assigned.
- H2O + 1,4-beta-D-Xylan <-> Xylose in the cytosol. xylan 1,4-beta-xylosidase (EC 3.2.1.37), no gene assigned.
- ATP + CoA + Fatty acid (Iso-C16:1) -> PPi + AMP + Iso-C16:1 CoA in the cytosol. fatty-acid--CoA ligase (Iso-C16:1) (EC 6.2.1.3), no gene assigned.
- ATP + CoA + Fatty acid (Anteiso-C17:1) -> PPi + AMP + Anteiso-C17:1 CoA in the cytosol. fatty-acid--CoA ligase (anteiso-C17:1) (EC 6.2.1.3), no gene assigned.
- ATP + CoA + Fatty acid (Iso-C17:1) -> PPi + AMP + Iso-C17:1 CoA in the cytosol. fatty-acid--CoA ligase (Iso-C17:1) (EC 6.2.1.3), no gene assigned.
- H2O + CMP + H+ -> NH3 + UMP in the cytosol. dCMP deaminase (CMP) (EC 3.5.4.12), no gene assigned.
- NAD + GTP -> NADP + GDP in the cytosol. NAD kinase (GTP) (EC 2.7.1.23), no gene assigned.
- NAD + dGTP -> NADP + dGDP in the cytosol. NAD kinase (dGTP) (EC 2.7.1.23), no gene assigned.
- NAD + TTP -> NADP + dTDP in the cytosol. NAD kinase (dTTP) (EC 2.7.1.23), no gene assigned.
- H2O + ATP + Cbl <-> Phosphate + PPi + Calomide in the cytosol. cob(I)alamin adenosyltransferase (EC 2.5.1.17), no gene assigned.
- H2O + Phosphatidylglycerophosphate -> Phosphate + H+ + Phospatidylglycerol (Ecoli) in the cytosol. Phosphatidylglycerol phosphate phosphatase (Ecoli) (EC 3.1.3.27), no gene assigned.
- 45 CDPglycerol + N-Acetyl-beta-D-mannosaminyl-1,4-N-acetyl-D- glucosaminyldiphosphoundecaprenol -> 45 CMP + Prenol-45n teichoic acid in the cytosol. CDP-glycerol:poly(glycerophosphate) glycerophosphotransferase (EC 2.7.8.12), no gene assigned.
- ATP + 1,2-Diisoheptadecanoyl-sn-glycerol -> ADP + 1,2-diisoheptadecanoyl-sn-glycerol 3-phosphate in the cytosol. isoheptadecanoyl-Diacylglycerol kinase (EC 2.7.1.107), no gene assigned.
- ATP + 1,2-Dianteisoheptadecanoyl-sn-glycerol -> ADP + 1,2-dianteisoheptadecanoyl-sn-glycerol 3-phosphate in the cytosol. anteisoheptadecanoyl-Diacylglycerol kinase (EC 2.7.1.107), no gene assigned.
- ATP + 1,2-Diisotetradecanoyl-sn-glycerol -> ADP + 1,2-diisotetradecanoyl-sn-glycerol 3-phosphate in the cytosol. isotetradecanoyl-Diacylglycerol kinase (EC 2.7.1.107), no gene assigned.
- ATP + 1,2-Diisopentadecanoyl-sn-glycerol -> ADP + 1,2-diisopentadecanoyl-sn-glycerol 3-phosphate in the cytosol. isopentadecanoyl-Diacylglycerol kinase (EC 2.7.1.107), no gene assigned.
- ATP + 1,2-Dianteisopentadecanoyl-sn-glycerol -> ADP + 1,2-dianteisopentadecanoyl-sn-glycerol 3-phosphate in the cytosol. anteisopentadecanoyl-Diacylglycerol kinase (EC 2.7.1.107), no gene assigned.
- ATP + 1,2-Diisohexadecanoyl-sn-glycerol -> ADP + 1,2-diisohexadecanoyl-sn-glycerol 3-phosphate in the cytosol. isohexadecanoyl-Diacylglycerol kinase (EC 2.7.1.107), no gene assigned.
- 24 CDPglycerol + Diglucosyl-1,2 dipalmitoylglycerol -> 24 CMP + Palmitoyllipoteichoic acid (n=24), linked, unsubstituted in the cytosol. palmitoyl-lipoteichoic acid synthesis (n=24), linked, unsubstituted (EC 2.7.8.12), no gene assigned.
- 24 CDPglycerol + Diglucosyl-1,2 dimyristoylglycerol -> 24 CMP + Myristoyllipoteichoic acid (n=24), linked, unsubstituted in the cytosol. myristoyl-lipoteichoic acid synthesis (n=24), linked, unsubstituted (EC 2.7.8.12), no gene assigned.
- 24 CDPglycerol + Diglucosyl-1,2 distearoylglycerol -> 24 CMP + Stearoyllipoteichoic acid (n=24), linked, unsubstituted in the cytosol. stearoyl-lipoteichoic acid synthesis (n=24), linked, unsubstituted (EC 2.7.8.12), no gene assigned.
- 24 CDPglycerol + Diglucosyl-1,2 diisoheptadecanoylglycerol -> 24 CMP + Isoheptadecanoyllipoteichoic acid (n=24), linked, unsubstituted in the cytosol. isoheptadecanoyl-lipoteichoic acid synthesis (n=24), linked, unsubstituted (EC 2.7.8.12), no gene assigned.
- 24 CDPglycerol + Diglucosyl-1,2 dianteisoheptadecanoylglycerol -> 24 CMP + Anteisoheptadecanoyllipoteichoic acid (n=24), linked, unsubstituted in the cytosol. anteisoheptadecanoyl-lipoteichoic acid synthesis (n=24), linked, unsubstituted (EC 2.7.8.12), no gene assigned.
- 24 CDPglycerol + Diglucosyl-1,2 diisotetradecanoylglycerol -> 24 CMP + Isotetradecanoyllipoteichoic acid (n=24), linked, unsubstituted in the cytosol. isotetradecanoyl-lipoteichoic acid synthesis (n=24), linked, unsubstituted (EC 2.7.8.12), no gene assigned.
- 24 CDPglycerol + Diglucosyl-1,2 diisopentadecanoylglycerol -> 24 CMP + Isopentadecanoyllipoteichoic acid (n=24), linked, unsubstituted in the cytosol. isopentadecanoyl-lipoteichoic acid synthesis (n=24), linked, unsubstituted (EC 2.7.8.12), no gene assigned.
- 24 CDPglycerol + Diglucosyl-1,2 dianteisopentadecanoylglycerol -> 24 CMP + Anteisopentadecanoyllipoteichoic acid (n=24), linked, unsubstituted in the cytosol. anteisopentadecanoyl-lipoteichoic acid synthesis (n=24), linked, unsubstituted (EC 2.7.8.12), no gene assigned.
- 24 CDPglycerol + Diglucosyl-1,2 diisohexadecanoylglycerol -> 24 CMP + Isohexadecanoyllipoteichoic acid (n=24), linked, unsubstituted in the cytosol. isohexadecanoyl-lipoteichoic acid synthesis (n=24), linked, unsubstituted (EC 2.7.8.12), no gene assigned.
- ATP + CoA + H+ + fa1 -> PPi + AMP + Iso-C14:0 CoA in the cytosol. fatty-acid--CoA ligase (Iso-C14:0) (EC 6.2.1.3), no gene assigned.
- ATP + CoA + H+ + fa4 -> PPi + AMP + Anteiso-C15:0 CoA in the cytosol. fatty-acid--CoA ligase (anteiso-C15:0) (EC 6.2.1.3), no gene assigned.
- ATP + CoA + H+ + fa3 -> PPi + AMP + Iso-C15:0 CoA in the cytosol. fatty-acid--CoA ligase (Iso-C15:0) (EC 6.2.1.3), no gene assigned.
- ATP + CoA + H+ + fa6 -> PPi + AMP + Iso-C16:0 CoA in the cytosol. fatty-acid--CoA ligase (Iso-C16:0) (EC 6.2.1.3), no gene assigned.
- ATP + CoA + H+ + fa12 -> PPi + AMP + Anteiso-C17:0 CoA in the cytosol. fatty-acid--CoA ligase (anteiso-C17:0) (EC 6.2.1.3), no gene assigned.
- ATP + CoA + H+ + fa11 -> PPi + AMP + Iso-C17:0 CoA in the cytosol. fatty-acid--CoA ligase (Iso-C17:0) (EC 6.2.1.3), no gene assigned.
- S-Adenosyl-L-methionine + tRNA guanine -> S-Adenosyl-homocysteine + H+ + tRNA containing N1-methylguanine in the cytosol. S-Adenosyl-L-methionine:tRNA (guanine-N1-)-methyltransferase (EC 2.1.1.31), no gene assigned.
- S-Adenosyl-L-methionine + tRNA guanine -> S-Adenosyl-homocysteine + tRNA containing N7-methylguanine in the cytosol. S-Adenosyl-L-methionine:tRNA (guanine-N7-)-methyltransferase (EC 2.1.1.33), no gene assigned.
- H2O + Penicillin G -> H+ + Benzylpenicilloic acid in the cytosol. rxn11599 (EC 3.5.2.6), no gene assigned.
- D-Threonine -> Glycine + Acetaldehyde in the cytosol. D-threonine acetaldehyde-lyase (glycine-forming) (EC 4.1.2.42), no gene assigned.
- D-Allothreonine -> Glycine + Acetaldehyde in the cytosol. rxn11730 (EC 4.1.2.42), no gene assigned.
- Fe2+ + Protoporphyrin <-> Heme + 2 H+ in the cytosol. ferrochelatase, no gene assigned.
- NADPH + H+ + 3-Oxodecanoyl-CoA <-> NADP + (R)-Hydroxydecanoyl-CoA in the cytosol. (3R)-3-Hydroxyacyl-CoA:NADP+ oxidoreductase (EC 1.1.1.36), no gene assigned.
- NADPH + H+ + 3-Oxododecanoyl-CoA <-> NADP + (R)-3-Hydroxydodecanoyl-CoA in the cytosol. (R)-Hydroxyacyl-CoA:NADP oxidoreductase (EC 1.1.1.36), no gene assigned.
- NADPH + H+ + 3-Oxotetradecanoyl-CoA <-> NADP + (R)-3-hydroxytetradecanoyl-coa in the cytosol. (3R)-3-Hydroxyacyl-CoA:NADP+ oxidoreductase (EC 1.1.1.36), no gene assigned.
- NADPH + H+ + 3-Oxohexanoyl-CoA <-> NADP + (R)-Hydroxyhexanoyl-CoA in the cytosol. (3R)-3-Hydroxyacyl-CoA:NADP+ oxidoreductase (EC 1.1.1.36), no gene assigned.
- NADPH + H+ + 3-Oxooctanoyl-CoA <-> NADP + (R)-Hydroxyoctanoyl-CoA in the cytosol. (3R)-3-Hydroxyacyl-CoA:NADP+ oxidoreductase (EC 1.1.1.36), no gene assigned.
- PPi + AICAR <-> PRPP + C04051 in the cytosol. adenine phosphoribosyltransferase (EC 2.4.2.7), no gene assigned.
- H2O + Crotonyl-CoA <-> 3-Hydroxybutyryl-CoA in the cytosol. 3-Hydroxybutyryl-CoA-hydratase, no gene assigned.
- NAD + 3-Hydroxybutyryl-CoA <-> NADH + H+ + Acetoacetyl-CoA in the cytosol. 3-Hydroxybutyryl-CoA-reductase, no gene assigned.
- L-Proline + Ubiquinone-8 -> H+ + 1-Pyrroline-5-carboxylate + Ubiquinol-8 in the cytosol. proline oxidase (EC 1.5.1.2), no gene assigned.
- 2 Undecaprenyl-diphospho-N-acetylmuramoyl--N-acetylglucosamine-L-ala-D-glu-meso-2-6-diaminopimeloyl-D-ala-D-ala -> 2 H+ + 2 Bactoprenyl diphosphate + two linked disacharide pentapeptide murein units (uncrosslinked, middle of chain) in the cytosol. Peptidoglycan subunit synthesis, no gene assigned.
- ATP + N-Acetyl-D-hexosamine <-> ADP + N-Acetyl-alpha-D-hexosamine 1-phosphate in the cytosol. ATP:N-acetyl-D-hexosamine 1-phosphotransferase (EC 2.7.1.162), no gene assigned.
- ATP + tRNA uridine + C15812 <-> PPi + AMP + C15811 + tRNA containing s2U in the cytosol. [enzyme]-S-sulfanylcysteine:tRNA-uridine sulfurtransferase(ATP-hydrolysing) (EC 2.8.1.4), no gene assigned.
- AMP + Cytochrome c3+ + Selenite -> 2 H+ + Cytochrome c2+ + Adenylylselenate in the cytosol. AMP,sulfite:(acceptor) oxidoreductase (EC 1.8.99.2), no gene assigned.
- 2 Cytochrome c2+ + Adenylylselenate -> AMP + 2 Cytochrome c3+ + Selenite in the cytosol. AMP,sulfite:(acceptor) oxidoreductase (EC 1.8.99.2), no gene assigned.
- ATP + Protein tyrosine -> ADP + Protein tyrosine phosphate in the cytosol. ATP:[protein]-L-tyrosine O-phosphotransferase (receptor-type) (EC 2.7.10.1, 2.7.10.2, 2.7.12.1, 2.7.12.2), no gene assigned.
- H2O + Protein tyrosine phosphate -> Phosphate + H+ + Protein tyrosine in the cytosol. Protein-tyrosine-phosphate phosphohydrolase (EC 3.1.3.48), no gene assigned.
- Dolichyl phosphate + O-D-Mannosylprotein -> H+ + Protein + Dolichyl phosphate D-mannose in the cytosol. Dolichyl-phosphate-D-mannose:protein O-D-mannosyltransferase (EC 2.4.1.109), no gene assigned.
- Protein serine + Dolichyl phosphate D-mannose <-> Dolichyl phosphate + O-D-Mannosylprotein in the cytosol. Dolichyl-phosphate-D-mannose:protein O-D-mannosyltransferase (EC 2.4.1.109), no gene assigned.